phaeogem Fistulifera solaris: glyoxylate assimilation
Organism: Fistulifera solaris
4 reactions and 32 genes.

- 3-oxopropanoate + NADPH + H+ -> 3-hydroxypropanoate + NADP+ in the cytosol. 3-hydroxy acid dehydrogenase / malonic semialdehyde reductase, encoded by (FisN_10Lh278 and FisN_10Hh278) or (FisN_28Hh015).
- hydrogencarbonate + H+ <-> CO2 + H2O in the cytosol. carbonic anhydrase, encoded by (FisN_6Lh083 and FisN_6Hh083) or (FisN_24Lh156 and FisN_24Hh156) or (FisN_1Lh037 and FisN_1Hh037) or (FisN_10Hh027 and FisN_10Lh027).
- hydrogencarbonate + a [biotin carboxyl-carrier-protein dimer]-N6-biotinyl-L-lysine + ATP -> phosphate + a [carboxyl-carrier protein dimer]-N6-carboxybiotinyl-L-lysine + ADP + H+ in the cytosol. acetyl-CoA carboxylase / biotin carboxylase 1, encoded by (FisN_22Lh187 and FisN_39Lh002 and FisN_22Hh187 and FisN_39Hh002) or (FisN_3Hh479 and FisN_3Lh479) or (FisN_19Lh141 and FisN_19Hh141) or (FisN_25Hh031 and FisN_25Lh031) or (FisN_2Hh013 and FisN_2Hu028 and FisN_2Lh013).
- acetyl-CoA + a [carboxyl-carrier protein dimer]-N6-carboxybiotinyl-L-lysine -> malonyl-CoA + a [biotin carboxyl-carrier-protein dimer]-N6-biotinyl-L-lysine in the cytosol. acetyl-CoA carboxylase / biotin carboxylase 1, encoded by (FisN_3Hh479 and FisN_3Lh479) or (FisN_4Lh117 and FisN_4Hh117) or (FisN_19Lh141 and FisN_19Hh141) or (FisN_3Hh371 and FisN_3Lh371) or (FisN_22Lh187 and FisN_39Lh002 and FisN_22Hh187 and FisN_39Hh002) or (FisN_2Lh071 and FisN_2Hh071) or (FisN_15Lh062 and FisN_15Hh062).

Genes: FisN_22Lh187, FisN_39Lh002, FisN_22Hh187, FisN_39Hh002, FisN_3Hh479, FisN_3Lh479, FisN_19Lh141, FisN_19Hh141, FisN_25Hh031, FisN_25Lh031, FisN_2Hh013, FisN_2Hu028, FisN_2Lh013, FisN_10Lh278, FisN_10Hh278, FisN_28Hh015, FisN_4Lh117, FisN_4Hh117, FisN_3Hh371, FisN_3Lh371, FisN_2Lh071, FisN_2Hh071, FisN_15Lh062, FisN_15Hh062, FisN_6Lh083, FisN_6Hh083, FisN_24Lh156, FisN_24Hh156, FisN_1Lh037, FisN_1Hh037, FisN_10Hh027, FisN_10Lh027